# Amino acid metabolism > biosynthesis > shikimate family > shikimate pathway > chorismate synthase

Organism: Eucalyptus grandis
Source: MapMan bin assignment (PLAZA 5.0)

Genes assigned to this bin (2):
- LOC104454209 (chorismate synthase, chloroplastic)
- Eucgr.J01090

Identifier: 4.1.5.1.6
Parent bin: Amino acid metabolism > biosynthesis > shikimate family > shikimate pathway
